EMBL GEMs Desulfovibrio alcoholivorans DSM 5433: Carbohydrates and related molecules
Organism: Desulfovibrio alcoholivorans DSM 5433
3 reactions.
The model file names no subsystems; reactions are grouped by the subsystem or pathway that their identifiers have in BiGG, VMH, KEGG or MetaCyc, so a group may be only a fragment of its pathway.

1. Aldehyde dehydrogenase  aminoacetaldehyde  NAD (ALDD31_1)
   H2O + NAD+ + Aminoacetaldehyde => Glycine + H+ + NADH  (cytosol)

2. Inositol catabolic reactions  lumped (INSCR)
   ATP + 2-Inosose => ADP + Dihydroxyacetone phosphate + 2 H+ + Malonate semialdehyde  (cytosol)

3. Methyl cis aconitase (MCA)
   2-Methylcitrate <=> Methylisocitrate  (cytosol)